Glycine and Serine Metabolism in Desulfovibrio desulfuricans ND132
Subsystem of EMBL GEMs Desulfovibrio desulfuricans ND132, a genome-scale metabolic model of Desulfovibrio desulfuricans ND132. It holds 8 reactions and 6 genes.
The model file names no subsystems; reactions are grouped by the subsystem or pathway that their identifiers have in BiGG, VMH, KEGG or MetaCyc, so a group may be only a fragment of its pathway.

reaction | equation | compartment | EC | gene rule | PMID
D-serine dehydrogenase | NADP+ + D-Serine ⇌ 2-Aminomalonate semialdehyde + H+ + NADPH | cytosol | - | WP_014323279.1 | -
L-serine dehydrogenase | NADP+ + L-Serine ⇌ 2-Aminomalonate semialdehyde + H+ + NADPH | cytosol | 1.1.1.276 | WP_014323279.1 | -
Phosphoglycerate dehydrogenase | 3-Phospho-D-glycerate + NAD+ → 3-Phosphohydroxypyruvate + H+ + NADH | cytosol | 1.1.1.95 | WP_014321755.1 | -
Phosphoserine transaminase | 3-Phosphohydroxypyruvate + L-Glutamate → 2-Oxoglutarate + O-Phospho-L-serine | cytosol | 2.6.1.52 | WP_014321756.1 | -
Phosphoserine phosphatase (L-serine) | H2O + O-Phospho-L-serine → Phosphate + L-Serine | cytosol | 3.1.3.3 | WP_014322432.1 | -
Glycine hydroxymethyltransferase, reversible | L-Serine + 5,6,7,8-Tetrahydrofolate ⇌ Glycine + H2O + 5,10-Methylenetetrahydrofolate | cytosol | 2.1.2.1 | WP_014322288.1 | -
Glycine C-acetyltransferase | Acetyl-CoA + Glycine ⇌ L-2-Amino-3-oxobutanoate + CoA | cytosol | 2.3.1.37 | - | -
L-serine deaminase | L-Serine → Ammonium + Pyruvate | cytosol | 4.3.1.19 | WP_014320806.1 | -